# Phenylalanine, tyrosine and tryptophan biosynthesis - Melissococcus plutonius ATCC 35311
KEGG pathway mps00400
Organism: Melissococcus plutonius ATCC 35311 (Prokaryotes > Bacteria > Bacilli > Melissococcus)
Projected from a reference pathway through KEGG orthologs, so not all of it need apply to this organism.
Class: Metabolism > Amino acid metabolism

## Shikimate pathway, phosphoenolpyruvate + erythrose-4P => chorismate (module M00022, partly present)
1. Phosphoenolpyruvate + D-Erythrose 4-phosphate => 2-Dehydro-3-deoxy-D-arabino-heptonate 7-phosphate. Phosphoenolpyruvate + D-Erythrose 4-phosphate + H2O <=> 2-Dehydro-3-deoxy-D-arabino-heptonate 7-phosphate + Orthophosphate (R01826, EC 2.5.1.54). Catalysed by 3-deoxy-7-phosphoheptulonate synthase: MPTP_1072.
2. 2-Dehydro-3-deoxy-D-arabino-heptonate 7-phosphate => 3-Dehydroquinate. 2-Dehydro-3-deoxy-D-arabino-heptonate 7-phosphate <=> 3-Dehydroquinate + Orthophosphate (R03083, EC 4.2.3.4). Catalysed by 3-dehydroquinate synthase: MPTP_1073.
3. 3-Dehydroquinate <=> 3-Dehydroshikimate. 3-Dehydroquinate <=> 3-Dehydroshikimate + H2O (R03084, EC 4.2.1.10). Catalysed by 3-dehydroquinate dehydratase I: MPTP_1836.
4. 3-Dehydroshikimate <=> Shikimate. Reaction R02413. No gene is listed for this step.
5. Shikimate => Shikimate 3-phosphate. ATP + Shikimate <=> ADP + Shikimate 3-phosphate (R02412, EC 2.7.1.71). Catalysed by shikimate kinase: MPTP_1076.
6. Shikimate 3-phosphate <=> 5-O-(1-Carboxyvinyl)-3-phosphoshikimate. Phosphoenolpyruvate + Shikimate 3-phosphate <=> Orthophosphate + 5-O-(1-Carboxyvinyl)-3-phosphoshikimate (R03460, EC 2.5.1.19). Catalysed by 3-phosphoshikimate 1-carboxyvinyltransferase: MPTP_1075.
7. 5-O-(1-Carboxyvinyl)-3-phosphoshikimate => Chorismate. 5-O-(1-Carboxyvinyl)-3-phosphoshikimate <=> Chorismate + Orthophosphate (R01714, EC 4.2.3.5). Catalysed by chorismate synthase: MPTP_1074.
